PpGpp biosynthesis in Kineosphaera limosa NBRC 100340

Class: Purine metabolism. Proteins placed by automatic annotation (unreviewed entries).

Sub-pathway: ppGpp from GTP
Step 1 of 2: GTP diphosphokinase (EC 2.7.6.5). Genes: relA (KILIM_012_00010, K6WRX6)
  GTP + ATP = guanosine 3'-diphosphate 5'-triphosphate + AMP [RHEA:22088]
